Pathway: Cyanoamino acid metabolism - Deinococcus actinosclerus
KEGG pathway dab00460
Organism: Deinococcus actinosclerus (Prokaryotes > Bacteria > Deinococcota > Deinococcus)
Genes are placed on KEGG's reference pathway by orthology. The organism may not use every step.
Class: Metabolism > Metabolism of other amino acids

Reactions:
* L-Asparagine => L-Aspartate. L-Asparagine + H2O <=> L-Aspartate + Ammonia (R00485, EC 3.5.1.1). Catalysed by L-asparaginase: AUC44_14845.
* 3-Cyano-L-alanine => gamma-Glutamyl-beta-cyanoalanine. 3-Cyano-L-alanine + L-Glutamate <=> gamma-Glutamyl-beta-cyanoalanine + H2O (R03970, EC 2.3.2.2). Catalysed by gamma-glutamyltranspeptidase / glutathione hydrolase: AUC44_08490.
* 3-Aminopropiononitrile => gamma-Glutamyl-beta-aminopropiononitrile. 3-Aminopropiononitrile + L-Glutamate <=> gamma-Glutamyl-beta-aminopropiononitrile + H2O (R03971, EC 2.3.2.2). Catalysed by gamma-glutamyltranspeptidase / glutathione hydrolase: AUC44_08490.
* Dhurrin => (S)-4-Hydroxymandelonitrile. Dhurrin + H2O <=> (S)-4-Hydroxymandelonitrile + beta-D-Glucose (R10035, EC 3.2.1.21). Catalysed by beta-glucosidase: AUC44_01295; beta-glucosidase: AUC44_01310, AUC44_14860.
* Glycine <=> L-Serine. 5,10-Methylenetetrahydrofolate + Glycine + H2O <=> Tetrahydrofolate + L-Serine (R00945, EC 2.1.2.1). Catalysed by glycine hydroxymethyltransferase: glyA (AUC44_02450).
* Prunasin => Mandelonitrile. Prunasin + H2O <=> Mandelonitrile + D-Glucose (R02558, EC 3.2.1.21). Catalysed by beta-glucosidase: AUC44_01295; beta-glucosidase: AUC44_01310, AUC44_14860.
* Amygdalin => Prunasin. Prunasin + D-Glucose <=> Amygdalin + H2O (R02985, EC 3.2.1.21). Catalysed by beta-glucosidase: AUC44_01295; beta-glucosidase: AUC44_01310, AUC44_14860.
* Lotaustralin => (2R)-2-Hydroxy-2-methylbutanenitrile. Lotaustralin + H2O <=> (2R)-2-Hydroxy-2-methylbutanenitrile + beta-D-Glucose (R10039, EC 3.2.1.21). Catalysed by beta-glucosidase: AUC44_01295; beta-glucosidase: AUC44_01310, AUC44_14860.
* Linamarin => Acetone cyanohydrin. Linamarin + H2O <=> Acetone cyanohydrin + beta-D-Glucose (R10040, EC 3.2.1.21). Catalysed by beta-glucosidase: AUC44_01295; beta-glucosidase: AUC44_01310, AUC44_14860.
